Pathway: DNA replication - Streptomyces huasconensis
KEGG pathway shk03030
Organism: Streptomyces huasconensis (Prokaryotes > Bacteria > Actinomycetota > Streptomyces)
The steps and any description are KEGG's general ones. This genome's genes are matched to them by orthology.
Class: Genetic Information Processing > Replication and repair

A complex network of interacting proteins and enzymes is required for DNA replication. Generally, DNA replication follows a multistep enzymatic pathway. At the DNA replication fork, a DNA helicase (DnaB or MCM complex) precedes the DNA synthetic machinery and unwinds the duplex parental DNA in cooperation with the SSB or RPA. On the leading strand, replication occurs continuously in a 5 to 3 direction, whereas on the lagging strand, DNA replication occurs discontinuously by synthesis and joining of short Okazaki fragments. In prokaryotes, the leading strand replication apparatus consists of a DNA polymerase (pol III core), a sliding clamp (beta), and a clamp loader (gamma delta complex). The DNA primase (DnaG) is needed to form RNA primers. Normally, during replication of the lagging-strand DNA template, an RNA primer is removed either by an RNase H or by the 5 to 3 exonuclease activity of DNA pol I, and the DNA ligase joins the Okazaki fragments. In eukaryotes, three DNA polymerases (alpha, delta, and epsilon) have been identified. DNA primase forms a permanent complex with DNA polymerase alpha. PCNA and RFC function as a clamp and a clamp loader. FEN 1 and RNase H1 remove the RNA from the Okazaki fragments and DNA ligase I joins the DNA.

## Genes
  J2N69_29660: 3'-5' exonuclease [K02342; EC 2.7.7.7]
  J2N69_07535: DEDDh family exonuclease [K02342; EC 2.7.7.7]
  J2N69_05700: 3'-5' exonuclease [K02342; EC 2.7.7.7]
  dnaE (J2N69_08815): DNA polymerase III subunit alpha [K02337; EC 2.7.7.7]
  J2N69_17745: DNA polymerase III subunit gamma and tau [K02343; EC 2.7.7.7]
  J2N69_20335: DNA polymerase III subunit delta' [K02341; EC 2.7.7.7]
  holA (J2N69_11650): DNA polymerase III subunit delta [K02340; EC 2.7.7.7]
  dnaN (J2N69_18580): DNA polymerase III subunit beta [K02338; EC 2.7.7.7]
  dnaB (J2N69_18415): replicative DNA helicase [K02314; EC 5.6.2.3]
  dnaG (J2N69_10870): DNA primase [K02316; EC 2.7.7.101]
  J2N69_12365: single-stranded DNA-binding protein [K03111]
  J2N69_18435: single-stranded DNA-binding protein [K03111]
  J2N69_35255: ribonuclease HI [K03469; EC 3.1.26.4]
  J2N69_10145: bifunctional RNase H/acid phosphatase [K22316; EC 3.1.26.4, 3.1.3.73]
  J2N69_27770: ribonuclease HII [K03470; EC 3.1.26.4]
  polA (J2N69_08465): DNA polymerase I [K02335; EC 2.7.7.7]
  ligA (J2N69_26175): NAD-dependent DNA ligase LigA [K01972; EC 6.5.1.2]
